Lysine degradation - Sphingobium cloacae
KEGG pathway sclo00310
Organism: Sphingobium cloacae (Prokaryotes > Bacteria > Alphaproteobacteria > Sphingobium)
Projected from a reference pathway through KEGG orthologs, so not all of it need apply to this organism.
Only part of this genome's gene assignments is listed here.
Class: Metabolism > Amino acid metabolism

Reactions:
5-Oxopentanoate <=> Glutarate. 5-Oxopentanoate + NAD+ + H2O <=> Glutarate + NADH + H+ (R02401, EC 1.2.1.20). Catalysed by succinate-semialdehyde dehydrogenase / glutarate-semialdehyde dehydrogenase: SCLO_1013870, SCLO_1021550.
Glutaryl-CoA => Crotonoyl-CoA. Glutaryl-CoA + Electron-transferring flavoprotein <=> Crotonoyl-CoA + Reduced electron-transferring flavoprotein + CO2 (R02488, EC 1.3.8.6). Catalysed by glutaryl-CoA dehydrogenase: SCLO_1005740.
Crotonoyl-CoA => (S)-3-Hydroxybutanoyl-CoA. (S)-3-Hydroxybutanoyl-CoA <=> Crotonoyl-CoA + H2O (R03026, EC 4.2.1.17). Catalysed by enoyl-CoA hydratase: SCLO_1012530; 3-hydroxyacyl-CoA dehydrogenase / enoyl-CoA hydratase / 3-hydroxybutyryl-CoA epimerase: SCLO_1012600.
(S)-3-Hydroxybutanoyl-CoA <=> Acetoacetyl-CoA. (S)-3-Hydroxybutanoyl-CoA + NAD+ <=> Acetoacetyl-CoA + NADH + H+ (R01975, EC 1.1.1.35). Catalysed by 3-hydroxyacyl-CoA dehydrogenase: SCLO_2000770; 3-hydroxyacyl-CoA dehydrogenase / enoyl-CoA hydratase / 3-hydroxybutyryl-CoA epimerase: SCLO_1012600.
Acetoacetyl-CoA => Acetyl-CoA. 2 Acetyl-CoA <=> CoA + Acetoacetyl-CoA (R00238, EC 2.3.1.16, 2.3.1.9). Catalysed by acetyl-CoA C-acetyltransferase: SCLO_1000710, SCLO_1001480, SCLO_1004050, SCLO_1006420, SCLO_1006510, SCLO_1009140, SCLO_1012590, SCLO_1028370.
[Dihydrolipoyllysine-residue succinyltransferase] S-glutaryldihydrolipoyllysine => Glutaryl-CoA. Glutaryl-CoA + Enzyme N6-(dihydrolipoyl)lysine <=> CoA + [Dihydrolipoyllysine-residue succinyltransferase] S-glutaryldihydrolipoyllysine (R02571, EC 2.3.1.61). Catalysed by 2-oxoglutarate dehydrogenase E2 component (dihydrolipoamide succinyltransferase): SCLO_1014470.
Enzyme N6-(dihydrolipoyl)lysine => Enzyme N6-(lipoyl)lysine. Enzyme N6-(dihydrolipoyl)lysine + NAD+ <=> Enzyme N6-(lipoyl)lysine + NADH + H+ (R07618, EC 1.8.1.4). Catalysed by dihydrolipoyl dehydrogenase: SCLO_1007850, SCLO_1014460.
D-Lysine <=> 6-Amino-2-oxohexanoate. D-Lysine + 2-Oxo acid <=> 6-Amino-2-oxohexanoate + D-Amino acid (R02851, EC 2.6.1.21). Catalysed by D-alanine transaminase: SCLO_1020100.
4-Trimethylammoniobutanal => 4-Trimethylammoniobutanoate. 4-Trimethylammoniobutanal + NAD+ + H2O <=> 4-Trimethylammoniobutanoate + NADH + H+ (R03283, EC 1.2.1.3). Catalysed by aldehyde dehydrogenase (NAD+): SCLO_1005420, SCLO_1006760, SCLO_1015380, hqdC (SCLO_6000310).
